One subsystem of EMBL GEMs Pseudomonas indica NBRC 103045, a genome-scale metabolic model of Pseudomonas indica NBRC 103045: 36 reactions and 39 genes.
The model file names no subsystems; reactions are grouped by the subsystem or pathway that their identifiers have in BiGG, VMH, KEGG or MetaCyc, so a group may be only a fragment of its pathway.

- Acetoacetate [extracellular space] + H+ [extracellular space] <=> Acetoacetate [cytosol] + H+ [cytosol]. Acetoacetate transport via proton symport, encoded by WP_084338403.1.
- Acetaldehyde [extracellular space] <=> Acetaldehyde [cytosol]. Acetaldehyde reversible transport, spontaneous (no gene).
- Adenine [extracellular space] + H+ [extracellular space] => Adenine [cytosol] + H+ [cytosol]. Adenine transport in via proton symport, encoded by WP_084334441.1.
- L-Alanine [extracellular space] + H+ [extracellular space] <=> L-Alanine [cytosol] + H+ [cytosol]. L alanine reversible transport via proton symport, encoded by WP_084334975.1 or WP_084335160.1 or WP_084336999.1 or WP_084339468.1.
- L-Alanine [extracellular space] + Sodium [extracellular space] => L-Alanine [cytosol] + Sodium [cytosol]. Alanine-Sodium symporter, encoded by WP_084335160.1.
- Butyrate (n-C4:0) [extracellular space] + H+ [extracellular space] <=> Butyrate (n-C4:0) [cytosol] + H+ [cytosol]. Butyrate transport via proton symport, reversible, encoded by WP_084338403.1.
- Benzoate [extracellular space] <=> Benzoate [cytosol]. Benzoate transport (diffusion), spontaneous (no gene).
- 1,5-Diaminopentane [cytosol] + H+ [extracellular space] + L-Lysine [extracellular space] => H+ [cytosol] + L-Lysine [cytosol] + 1,5-Diaminopentane [extracellular space]. Lysine/Cadaverine antiporter, no gene assigned.
- Choline [extracellular space] + H+ [extracellular space] <=> Choline [cytosol] + H+ [cytosol]. Choline transport via proton symport, encoded by WP_084333149.1.
- CO2 [extracellular space] <=> CO2 [cytosol]. CO2 transporter via diffusion, spontaneous (no gene).
- Deoxyadenosine [extracellular space] + H+ [extracellular space] => Deoxyadenosine [cytosol] + H+ [cytosol]. Deoxyadenosine transport in via proton symport, encoded by WP_084337304.1.
- Deoxycytidine [extracellular space] + H+ [extracellular space] => Deoxycytidine [cytosol] + H+ [cytosol]. Deoxycytidine transport in via proton symport, encoded by WP_084337304.1.
- H+ [extracellular space] + D-Lactate [extracellular space] <=> H+ [cytosol] + D-Lactate [cytosol]. D lactate transport via proton symport, encoded by WP_084337178.1.
- Deoxyuridine [extracellular space] + H+ [extracellular space] => Deoxyuridine [cytosol] + H+ [cytosol]. Deoxyuridine transport in via proton symport, encoded by WP_084337304.1.
- Glycine [extracellular space] + H+ [extracellular space] <=> Glycine [cytosol] + H+ [cytosol]. Glycine reversible transport via proton symport, encoded by WP_084335160.1 or WP_084336999.1.
- Guanine [extracellular space] + H+ [extracellular space] => Guanine [cytosol] + H+ [cytosol]. Guanine reversible transport via proton symport, encoded by WP_084334441.1.
- H2O [extracellular space] <=> H2O [cytosol]. H2O transport via diffusion, spontaneous (no gene).
- Hydrogen sulfide [extracellular space] <=> Hydrogen sulfide [cytosol]. H2St, spontaneous (no gene).
- H+ [extracellular space] + L-Idonate [extracellular space] <=> H+ [cytosol] + L-Idonate [cytosol]. L-idonate transport via proton symport, reversible (EC 3.6.3), encoded by WP_084339328.1.
- H+ [extracellular space] + Potassium [extracellular space] => H+ [cytosol] + Potassium [cytosol]. Potassium reversible transport  via proton symport, encoded by WP_084333571.1 or WP_084334077.1 or WP_084334404.1 or (WP_084332871.1 and WP_084333571.1).
- ATP [cytosol] + H2O [cytosol] + Maltopentaose [extracellular space] => ADP [cytosol] + H+ [cytosol] + Maltopentaose [cytosol] + Phosphate [cytosol]. Maltopentaose transport via ABC system, encoded by WP_084338307.1 and WP_084338315.1 and WP_084338317.1 and WP_084338319.1 and WP_084338325.1.
- ATP [cytosol] + H2O [cytosol] + Maltotetraose [extracellular space] => ADP [cytosol] + H+ [cytosol] + Maltotetraose [cytosol] + Phosphate [cytosol]. Maltotetraose transport via ABC system (EC 3.6.3), encoded by WP_084338307.1 and WP_084338315.1 and WP_084338317.1 and WP_084338319.1 and WP_084338325.1.
- Sodium [cytosol] + H+ [extracellular space] => H+ [cytosol] + Sodium [extracellular space]. Sodium proton antiporter  HNA is 11, encoded by WP_084335697.1 or WP_084336410.1 or WP_084338134.1 or WP_084338136.1 or WP_084338138.1 or WP_084338140.1 or WP_084338142.1 or WP_084338144.1 or WP_084338959.1 or WP_084339599.1.
- 2 Sodium [cytosol] + 3 H+ [extracellular space] => 3 H+ [cytosol] + 2 Sodium [extracellular space]. Sodium proton antiporter (H:NA is 1.5), encoded by WP_084333791.1.
- Ammonium [extracellular space] <=> Ammonium [cytosol]. Ammonia reversible transport, encoded by WP_084335653.1 (can also be spontaneous).
- Nitric oxide [extracellular space] <=> Nitric oxide [cytosol]. NO transport (diffusion), no gene assigned.
- O2 [extracellular space] <=> O2 [cytosol]. O2 transport  diffusion, spontaneous (no gene).
- H+ [extracellular space] + Phosphate [extracellular space] <=> H+ [cytosol] + Phosphate [cytosol]. Phosphate reversible transport via symport, encoded by WP_084333083.1.
- Sodium [extracellular space] + (R)-Pantothenate [extracellular space] <=> Sodium [cytosol] + (R)-Pantothenate [cytosol]. Pantothenate sodium symporter, encoded by WP_084338013.1.
- Sodium [extracellular space] + L-Proline [extracellular space] => Sodium [cytosol] + L-Proline [cytosol]. Na+/Proline-L symporter, encoded by WP_084336364.1.
- 2 Sodium [extracellular space] + Sulfate [extracellular space] => 2 Sodium [cytosol] + Sulfate [cytosol]. SO4t4 2, encoded by WP_084332878.1.
- Spermidine [cytosol] + H+ [extracellular space] => H+ [cytosol] + Spermidine [extracellular space]. Spermidine transport out via proton antiport, encoded by WP_084339571.1.
- H+ [extracellular space] + Succinate [extracellular space] <=> H+ [cytosol] + Succinate [cytosol]. Succinate transport via proton symport, encoded by WP_084339467.1.
- Uracil [extracellular space] <=> Uracil [cytosol]. Uracil transport via facilated diffusion, encoded by WP_084335463.1.
- Urea [extracellular space] <=> Urea [cytosol]. Urea transport via facilitate diffusion, encoded by WP_084339024.1.
- H+ [extracellular space] + Uridine [extracellular space] => H+ [cytosol] + Uridine [cytosol]. Uridine transport in via proton symport, encoded by WP_084337304.1.

Subsystem: Transport, extracellular